Protein homeostasis > ubiquitin-proteasome system > ubiquitin-fold protein conjugation > ubiquitin conjugation (ubiquitylation) > ubiquitin-ligase E3 activities > RING-domain E3 ligase activities > E3 ubiquitin ligase (LOG2/LUL)
Lonicera japonica, MapMan bin assignment (PLAZA 5.0)

Identifier: 19.2.2.1.4.3.10
Parent bin: Protein homeostasis > ubiquitin-proteasome system > ubiquitin-fold protein conjugation > ubiquitin conjugation (ubiquitylation) > ubiquitin-ligase E3 activities > RING-domain E3 ligase activities

Genes assigned to this bin (2):
- Lj6A565G29
- Lj2A111G57
